Organism: Solanum tuberosum
Source: MapMan bin assignment (PLAZA 5.0)

Genes assigned to this bin (9):
PGSC0003DMG400000178 LOC102584594 LOC102591641 PGSC0003DMG402012197 PGSC0003DMG400029311 PGSC0003DMG400021771 PGSC0003DMG400010001 LOC102603893 PGSC0003DMG400047019

MapMan bin: RNA biosynthesis > transcriptional regulation > transcription factor (ARID)
Identifier: 15.5.25
Parent bin: RNA biosynthesis > transcriptional regulation
